A KEGG organism pathway
Organism: Gilvimarinus japonicus (Prokaryotes > Bacteria > other Gammaproteobacteria > Gilvimarinus)
The steps and any description are KEGG's general ones. This genome's genes are matched to them by orthology.
Only part of this genome's gene assignments is listed here.

## Reactions
- Selenate => Adenylyl selenate. ATP + Selenate <=> Diphosphate + Adenylyl selenate (R04929, EC 2.7.7.4). Catalysed by sulfate adenylyltransferase subunit 1: cysN (R50076_17370); sulfate adenylyltransferase subunit 2: cysD (R50076_17360).
- Selenohomocysteine => L-Selenomethionine. Selenohomocysteine + 5-Methyltetrahydropteroyltri-L-glutamate <=> L-Selenomethionine + Tetrahydropteroyltri-L-glutamate (R09365, EC 2.1.1.13, 2.1.1.14). Catalysed by 5-methyltetrahydrofolate--homocysteine methyltransferase: metH (R50076_11650); 5-methyltetrahydropteroyltriglutamate--homocysteine methyltransferase: metE (R50076_25780).
- L-Selenomethionine => Selenomethionyl-tRNA(Met). ATP + L-Selenomethionine + tRNA(Met) <=> AMP + Diphosphate + Selenomethionyl-tRNA(Met) (R04773, EC 6.1.1.10). Catalysed by methionyl-tRNA synthetase: metG (R50076_22090).
- Selenite => Hydrogen selenide. Hydrogen selenide + 3 NADP+ + 3 H2O <=> Selenite + 3 NADPH + 5 H+ (R03596, EC 1.8.1.9). Catalysed by thioredoxin reductase (NADPH): trxB (R50076_20790).
- Methylselenic acid => Methaneselenol. 2 NADPH + 2 H+ + Methylselenic acid <=> 2 NADP+ + 2 H2O + Methaneselenol (R09372, EC 1.8.1.9). Catalysed by thioredoxin reductase (NADPH): trxB.

This pathway is Selenocompound metabolism - Gilvimarinus japonicus.
KEGG pathway gjp00450
Class: Metabolism > Metabolism of other amino acids
